D-alanine biosynthesis in Paragemmobacter aquarius

Class: Amino-acid biosynthesis. Proteins placed by automatic annotation (unreviewed entries).

Sub-pathway: D-alanine from L-alanine
Step 1 of 1: alanine racemase (EC 5.1.1.1). Genes: alr (HYN69_09665, A0A2S0ULS2)
  L-alanine = D-alanine [RHEA:20249]
